# Histidine metabolism - Xenorhabdus stockiae
KEGG pathway xsk00340
Organism: Xenorhabdus stockiae (Prokaryotes > Bacteria > Enterobacteria > Xenorhabdus)
Genes are placed on KEGG's reference pathway by orthology. The organism may not use every step.
Only part of this genome's gene assignments is listed here.
Class: Metabolism > Amino acid metabolism

Histidine biosynthesis, PRPP => histidine (module M00026, complete in this genome):
1. 5-Phospho-alpha-D-ribose 1-diphosphate <=> 1-(5-Phospho-D-ribosyl)-ATP. 1-(5-Phospho-D-ribosyl)-ATP + Diphosphate <=> ATP + 5-Phospho-alpha-D-ribose 1-diphosphate (R01071, EC 2.4.2.17). Catalysed by ATP phosphoribosyltransferase: hisG (AB0856_002742).
2. 1-(5-Phospho-D-ribosyl)-ATP => Phosphoribosyl-AMP. 1-(5-Phospho-D-ribosyl)-ATP + H2O <=> Phosphoribosyl-AMP + Diphosphate (R04035, EC 3.6.1.31). Catalysed by phosphoribosyl-AMP cyclohydrolase / phosphoribosyl-ATP pyrophosphohydrolase: hisIE (AB0856_002749).
3. Phosphoribosyl-AMP => 5-(5-Phospho-D-ribosylaminoformimino)-1-(5-phosphoribosyl)-imidazole-4-carboxamide. Phosphoribosyl-AMP + H2O <=> 5-(5-Phospho-D-ribosylaminoformimino)-1-(5-phosphoribosyl)-imidazole-4-carboxamide (R04037, EC 3.5.4.19). Catalysed by phosphoribosyl-AMP cyclohydrolase / phosphoribosyl-ATP pyrophosphohydrolase: hisIE.
4. 5-(5-Phospho-D-ribosylaminoformimino)-1-(5-phosphoribosyl)-imidazole-4-carboxamide => N-(5'-Phospho-D-1'-ribulosylformimino)-5-amino-1-(5''-phospho-D-ribosyl)-4-imidazolecarboxamide. Reaction R04640.
5. N-(5'-Phospho-D-1'-ribulosylformimino)-5-amino-1-(5''-phospho-D-ribosyl)-4-imidazolecarboxamide => D-erythro-1-(Imidazol-4-yl)glycerol 3-phosphate. N-(5'-Phospho-D-1'-ribulosylformimino)-5-amino-1-(5''-phospho-D-ribosyl)-4-imidazolecarboxamide + L-Glutamine <=> D-erythro-1-(Imidazol-4-yl)glycerol 3-phosphate + 1-(5'-Phosphoribosyl)-5-amino-4-imidazolecarboxamide + L-Glutamate (R04558, EC 4.3.2.10). Catalysed by imidazole glycerol-phosphate synthase subunit HisF: hisF (AB0856_002748); imidazole glycerol-phosphate synthase subunit HisH: hisH (AB0856_002746).
6. D-erythro-1-(Imidazol-4-yl)glycerol 3-phosphate => 3-(Imidazol-4-yl)-2-oxopropyl phosphate. D-erythro-1-(Imidazol-4-yl)glycerol 3-phosphate <=> 3-(Imidazol-4-yl)-2-oxopropyl phosphate + H2O (R03457, EC 4.2.1.19). Catalysed by imidazoleglycerol-phosphate dehydratase / histidinol-phosphatase: hisB (AB0856_002745).
7. 3-(Imidazol-4-yl)-2-oxopropyl phosphate <=> L-Histidinol phosphate. L-Histidinol phosphate + 2-Oxoglutarate <=> 3-(Imidazol-4-yl)-2-oxopropyl phosphate + L-Glutamate (R03243, EC 2.6.1.9). Catalysed by histidinol-phosphate aminotransferase: hisC (AB0856_002744).
8. L-Histidinol phosphate => L-Histidinol. L-Histidinol phosphate + H2O <=> L-Histidinol + Orthophosphate (R03013, EC 3.1.3.15). Catalysed by imidazoleglycerol-phosphate dehydratase / histidinol-phosphatase: hisB.
9. L-Histidinol => L-Histidinal. L-Histidinol + NAD+ <=> L-Histidinal + NADH + H+ (R03012, EC 1.1.1.23). Catalysed by histidinol dehydrogenase: hisD (AB0856_002743).
10. L-Histidinal => L-Histidine. L-Histidinal + H2O + NAD+ <=> L-Histidine + NADH + H+ (R01163, EC 1.1.1.23). Catalysed by histidinol dehydrogenase: hisD.

Histidine degradation, histidine => N-formiminoglutamate => glutamate (module M00045, complete in this genome):
1. L-Histidine => Urocanate. L-Histidine <=> Urocanate + Ammonia (R01168, EC 4.3.1.3). Catalysed by histidine ammonia-lyase: hutH (AB0856_001285).
2. Urocanate => 4-Imidazolone-5-propanoate. 4-Imidazolone-5-propanoate <=> Urocanate + H2O (R02914, EC 4.2.1.49). Catalysed by urocanate hydratase: hutU (AB0856_001284).
3. 4-Imidazolone-5-propanoate => N-Formimino-L-glutamate. 4-Imidazolone-5-propanoate + H2O <=> N-Formimino-L-glutamate (R02288, EC 3.5.2.7). Catalysed by imidazolonepropionase: hutI (AB0856_001281).
4. N-Formimino-L-glutamate => N-Formyl-L-glutamate. Reaction R02286.
5. N-Formyl-L-glutamate => L-Glutamate. Reaction R00525.
* Alternative to steps 4-5: N-Formimino-L-glutamate => L-Glutamate. N-Formimino-L-glutamate + H2O <=> L-Glutamate + Formamide (R02285, EC 3.5.3.8). Catalysed by formiminoglutamase: hutG (AB0856_001282).

Further reactions:
* L-Glutamate + L-Cysteine => gamma-L-Glutamyl-L-cysteine. ATP + L-Glutamate + L-Cysteine <=> ADP + Orthophosphate + gamma-L-Glutamyl-L-cysteine (R00894, EC 6.3.2.2). Catalysed by glutamate---cysteine ligase: gshA (AB0856_003021).
* L-Histidine => Histamine. L-Histidine <=> Histamine + CO2 (R01167, EC 4.1.1.22). Catalysed by histidine decarboxylase: AB0856_003148.

Modules complete in this genome:
* Histidine biosynthesis, PRPP => histidine (M00026)
* Histidine degradation, histidine => N-formiminoglutamate => glutamate (M00045)
